Organism: Nonomuraea phyllanthi. Proteins placed by automatic annotation (unreviewed entries).

Sub-pathway: NH(3) and pyruvate from L-alanine
Step 1 of 1: alanine dehydrogenase (EC 1.4.1.1). Genes: ald (FH608_024360, A0A5C4W9R5), ald (FH608_002870, A0A5C4WVF7)
  L-alanine + NAD(+) + H2O = pyruvate + NH4(+) + NADH + H(+) [RHEA:18405]

Pathway: L-alanine degradation via dehydrogenase pathway (amino-acid degradation) in Nonomuraea phyllanthi.
